Retinol metabolism in Sphingomonas sp. MM-1
Subsystem of Path2Models BMID000000142164, a genome-scale metabolic model of Sphingomonas sp. MM-1. It holds 2 reactions and 4 genes.
The model assigns no subsystems; reactions are grouped by the KEGG pathway of their KEGG reaction, so a group may be only a fragment of its pathway. Arrows are two-way because the pipeline did not curate directions.

1. retinol:NAD+ oxidoreductase, EC 1.1.1.1, 1.1.1.105
   H(+) + NADH(2-) + retinal <=> all-trans-retinol + NAD(+)  (intracellular)
   Genes: G432_03540 or G432_12585 or G432_19585 or G432_20600

2. retinol: NADP+ oxidoreductase, EC 1.1.1.-, 1.1.1.105, 1.1.1.300
   H(+) + retinal + NADPH <=> all-trans-retinol + NADP(+)  (intracellular)
   Genes: G432_03540 or G432_12585 or G432_19585 or G432_20600